AMP biosynthesis via de novo pathway in Strongyloides ratti

Class: Purine metabolism. Proteins placed by automatic annotation (unreviewed entries).

Sub-pathway: AMP from IMP
Step 1 of 2: adenylosuccinate synthase (EC 6.3.4.4). Genes: SRAE_1000072000 (A0A090L2W2)
  IMP + L-aspartate + GTP = N(6)-(1,2-dicarboxyethyl)-AMP + GDP + phosphate + 2 H(+) [RHEA:15753]

Not placed at a step:
Other members. Genes: SRAE_1000080700 (A0A090L335)
